A KEGG organism pathway
Organism: Candidatus Filomicrobium marinum Y (Prokaryotes > Bacteria > Alphaproteobacteria > Filomicrobium)
Projected from a reference pathway through KEGG orthologs, so not all of it need apply to this organism.

[Reactions]
* Propenoyl-CoA <=> 3-Hydroxypropionyl-CoA. 3-Hydroxypropionyl-CoA <=> Propenoyl-CoA + H2O (R03045, EC 4.2.1.17). Catalysed by enoyl-CoA hydratase: paaF (BN1229_v1_0812), fadB (BN1229_v1_1287); 3-hydroxyacyl-CoA dehydrogenase / enoyl-CoA hydratase / 3-hydroxybutyryl-CoA epimerase: BN1229_v1_3032.
* 3-Oxopropanoate => Acetyl-CoA. 3-Oxopropanoate + CoA + NAD+ <=> Acetyl-CoA + CO2 + NADH + H+ (R00705, EC 1.2.1.18, 1.2.1.27). Catalysed by malonate-semialdehyde dehydrogenase (acetylating) / methylmalonate-semialdehyde dehydrogenase: mmsA (BN1229_v1_4031).
* 3-Oxopropanoate => Acetyl-CoA. 3-Oxopropanoate + CoA + NADP+ <=> Acetyl-CoA + CO2 + NADPH + H+ (R00706, EC 1.2.1.18). Catalysed by malonate-semialdehyde dehydrogenase (acetylating) / methylmalonate-semialdehyde dehydrogenase: mmsA.
* 3-Oxopropanoate <=> beta-Alanine. L-Alanine + 3-Oxopropanoate <=> Pyruvate + beta-Alanine (R00907, EC 2.6.1.18). Catalysed by beta-alanine--pyruvate transaminase: BN1229_v1_0204.
* beta-Alanine => Pantothenate. ATP + (R)-Pantoate + beta-Alanine <=> AMP + Diphosphate + Pantothenate (R02473, EC 6.3.2.1). Catalysed by pantoate--beta-alanine ligase: panC (BN1229_v1_0325).
* L-Aspartate => beta-Alanine. L-Aspartate <=> beta-Alanine + CO2 (R00489, EC 4.1.1.11). Catalysed by aspartate 1-decarboxylase: panD (BN1229_v1_3044).
* Malonyl-CoA => Acetyl-CoA. Malonyl-CoA <=> Acetyl-CoA + CO2 (R00233, EC 4.1.1.9). Catalysed by malonyl-CoA decarboxylase: BN1229_v1_3257.

[Compounds on the reference map, across all species]
Acetyl-CoA; L-Aspartate; Malonyl-CoA; beta-Alanine; Propanoyl-CoA; Uracil; L-Histidine; 3-Oxopropanoate; Spermidine; 4-Aminobutanoate; Malonate; Carnosine; 5,6-Dihydrouracil; 4-Aminobutyraldehyde; Spermine; Propynoate; Pantothenate; Propenoyl-CoA; 1,3-Diaminopropane; 3-Hydroxypropanoate; N-Acetyl-beta-alanine; beta-Alanyl-N(pi)-methyl-L-histidine; beta-Alanyl-CoA; 3-Ureidopropionate; D-4'-Phosphopantothenate; Quinolinate; beta-Alanyl-L-arginine; beta-Alanyl-L-lysine; 3-Aminopropanal; 3-Hydroxypropionyl-CoA; beta-Nitropropanoate; 3-Aminopropiononitrile

The pathway described above: beta-Alanine metabolism - Candidatus Filomicrobium marinum Y
KEGG pathway fiy00410
Class: Metabolism > Metabolism of other amino acids

[Related pathways]
* Fatty acid biosynthesis; Pyrimidine metabolism; Alanine, aspartate and glutamate metabolism; Arginine and proline metabolism; Cyanoamino acid metabolism; Propanoate metabolism; Pantothenate and CoA biosynthesis
